Pectin biosynthesis in Cocos nucifera

Class: Glycan metabolism. Proteins placed by automatic annotation (unreviewed entries).

Other members. Genes: COCNU_01G013080 (A0A8K0HVP2), COCNU_02G014830 (A0A8K0HZU2), COCNU_04G005110 (A0A8K0I5D8), COCNU_05G002230 (A0A8K0I8L1), COCNU_05G007170 (A0A8K0I8S9), COCNU_06G016670 (A0A8K0ICK9), COCNU_07G008710 (A0A8K0IFQ8), COCNU_09G000910 (A0A8K0IIN4), COCNU_11G011170 (A0A8K0IQK7), COCNU_12G004130 (A0A8K0IRY7), COCNU_13G005980 (A0A8K0ITQ9), COCNU_13G002340 (A0A8K0IU59), COCNU_14G002610 (A0A8K0IUN4), COCNU_14G010960 (A0A8K0IWJ3), COCNU_06G003970 (A0A8K0N265), COCNU_12G005700 (A0A8K0NAQ5), COCNU_13G005390 (A0A8K0NBA2)
